Organism: Edolisoma coerulescens. Proteins placed by automatic annotation (unreviewed entries).

Sub-pathway: acetoacetate and fumarate from L-phenylalanine
Step 1 of 6: phenylalanine 4-monooxygenase (EC 1.14.16.1). Genes: Pah (EDOCOE_R02055, A0A7K9N370)
  (6R)-L-erythro-5,6,7,8-tetrahydrobiopterin + L-phenylalanine + O2 = (4aS,6R)-4a-hydroxy-L-erythro-5,6,7,8-tetrahydrobiopterin + L-tyrosine [RHEA:20273]
Step 2 of 6: tyrosine transaminase (EC 2.6.1.5); aromatic-amino-acid transaminase (EC 2.6.1.57). Genes: Tat (EDOCOE_R02442, A0A7K9NVW7)
  L-tyrosine + 2-oxoglutarate = 3-(4-hydroxyphenyl)pyruvate + L-glutamate [RHEA:15093]
Step 4 of 6: homogentisate 1,2-dioxygenase (EC 1.13.11.5). Genes: Hgd (EDOCOE_R13851, A0A7K9NDJ0)
  homogentisate + O2 = 4-maleylacetoacetate + H(+) [RHEA:15449]
Step 5 of 6: maleylacetoacetate isomerase (EC 5.2.1.2). Genes: Gstz1 (EDOCOE_R00490, A0A7K9P0M0)
  4-maleylacetoacetate = 4-fumarylacetoacetate [RHEA:14817]
Step 6 of 6: fumarylacetoacetase (EC 3.7.1.2). Genes: Fah (EDOCOE_R04857, A0A7K9N6U3)
  4-fumarylacetoacetate + H2O = acetoacetate + fumarate + H(+) [RHEA:10244]

Pathway: L-phenylalanine degradation (amino-acid degradation) in Edolisoma coerulescens.
